# Ribosome biogenesis in eukaryotes - Corynebacterium freneyi
KEGG pathway cfy03008
Organism: Corynebacterium freneyi (Prokaryotes > Bacteria > Actinomycetota > Corynebacterium)
Projected from a reference pathway through KEGG orthologs, so not all of it need apply to this organism.
Class: Genetic Information Processing > Translation

[Genes]
- rnc (I6L56_01235): ribonuclease III [K03685; EC 3.1.26.3]
- orn (I6L56_11830): oligoribonuclease [K13288; EC 3.1.-.-]
